Pathway: Lysine biosynthesis - Oscillibacter hominis
KEGG pathway ohi00300
Organism: Oscillibacter hominis (Prokaryotes > Bacteria > Clostridia > Oscillibacter)
Projected from a reference pathway through KEGG orthologs, so not all of it need apply to this organism.
Only part of this genome's gene assignments is listed here.
Class: Metabolism > Amino acid metabolism

[Reactions]
- (R)-2-Hydroxybutane-1,2,4-tricarboxylate <=> (Z)-But-1-ene-1,2,4-tricarboxylate. (R)-2-Hydroxybutane-1,2,4-tricarboxylate <=> (Z)-But-1-ene-1,2,4-tricarboxylate + H2O (R03444, EC 4.2.1.114). Catalysed by methanogen homoaconitase small subunit: H8790_00740.
- (Z)-But-1-ene-1,2,4-tricarboxylate <=> Homoisocitrate. Homoisocitrate <=> (Z)-But-1-ene-1,2,4-tricarboxylate + H2O (R04371, EC 4.2.1.114). Catalysed by methanogen homoaconitase small subunit: H8790_00740.
- L-Aspartate => 4-Phospho-L-aspartate. ATP + L-Aspartate <=> ADP + 4-Phospho-L-aspartate (R00480, EC 2.7.2.4). Catalysed by aspartate kinase: H8790_07670.
- 4-Phospho-L-aspartate => L-Aspartate 4-semialdehyde. L-Aspartate 4-semialdehyde + Orthophosphate + NADP+ <=> 4-Phospho-L-aspartate + NADPH + H+ (R02291, EC 1.2.1.11). Catalysed by aspartate-semialdehyde dehydrogenase: asd (H8790_05985).
- L-Aspartate 4-semialdehyde => (2S,4S)-4-Hydroxy-2,3,4,5-tetrahydrodipicolinate. L-Aspartate 4-semialdehyde + Pyruvate <=> (2S,4S)-4-Hydroxy-2,3,4,5-tetrahydrodipicolinate + H2O (R10147, EC 4.3.3.7). Catalysed by 4-hydroxy-tetrahydrodipicolinate synthase: H8790_09160.
- 2,3,4,5-Tetrahydrodipicolinate => N-Acetyl-L-2-amino-6-oxopimelate. 2,3,4,5-Tetrahydrodipicolinate + Acetyl-CoA + H2O <=> N-Acetyl-L-2-amino-6-oxopimelate + CoA (R04364, EC 2.3.1.89). Catalysed by tetrahydrodipicolinate N-acetyltransferase: dapD (H8790_11490).
- UDP-N-acetylmuramoyl-L-alanyl-gamma-D-glutamyl-meso-2,6-diaminopimelate => UDP-N-acetylmuramoyl-L-alanyl-D-glutamyl-6-carboxy-L-lysyl-D-alanyl-D-alanine. ATP + UDP-N-acetylmuramoyl-L-alanyl-gamma-D-glutamyl-meso-2,6-diaminopimelate + D-Alanyl-D-alanine <=> ADP + Orthophosphate + UDP-N-acetylmuramoyl-L-alanyl-D-glutamyl-6-carboxy-L-lysyl-D-alanyl-D-alanine (R04617, EC 6.3.2.10). Catalysed by UDP-N-acetylmuramoyl-tripeptide--D-alanyl-D-alanine ligase: H8790_04620.
